# DNA damage response > nonhomologous end-joining (NHEJ) repair > Ku70-Ku80 helicase complex

Organism: Davidia involucrata
Source: MapMan bin assignment (PLAZA 5.0)

DNA damage response > nonhomologous end-joining (NHEJ) repair > Ku70-Ku80 helicase complex > component KU70 (1):
Dinv44237

DNA damage response > nonhomologous end-joining (NHEJ) repair > Ku70-Ku80 helicase complex > component KU80 (1):
- Dinv32377

Identifier: 14.4.1
Parent bin: DNA damage response > nonhomologous end-joining (NHEJ) repair
Child terms with annotated genes: DNA damage response > nonhomologous end-joining (NHEJ) repair > Ku70-Ku80 helicase complex > component KU70 (1); DNA damage response > nonhomologous end-joining (NHEJ) repair > Ku70-Ku80 helicase complex > component KU80 (1)
